Carbohydrate metabolism > starch metabolism > biosynthesis > ADP-glucose pyrophosphorylase
Solanum tuberosum, MapMan bin assignment (PLAZA 5.0)

Identifier: 3.2.2.3
Parent bin: Carbohydrate metabolism > starch metabolism > biosynthesis

Genes assigned to this bin (5):
LOC102577790 LOC102592916 LOC102600909 PGSC0003DMG400000735 PGSC0003DMG400009026
